Murein Biosynthesis in Rhodococcus triatomae DSM 44892
Subsystem of EMBL GEMs Rhodococcus triatomae DSM 44892, a genome-scale metabolic model of Rhodococcus triatomae DSM 44892. It holds 5 reactions and 4 genes.
The model file names no subsystems; reactions are grouped by the subsystem or pathway that their identifiers have in BiGG, VMH, KEGG or MetaCyc, so a group may be only a fragment of its pathway.

- 2 Undecaprenyl-diphospho-N-acetylmuramoyl-(N-acetylglucosamine)-L-ala-D-glu-meso-2,6-diaminopimeloyl-D-ala-D-ala [cytosol] => 2 H+ [cytosol] + 2 Undecaprenyl diphosphate [cytosol] + Two linked disacharide pentapeptide murein units (uncrosslinked, middle of chain) [periplasm]. Murein polymerizing transglycosylase, encoded by WP_072737122.1 or WP_083343163.1.
- Two linked disacharide pentapeptide murein units (uncrosslinked, middle of chain) => D-Alanine + Two disacharide linked murein units, pentapeptide crosslinked tetrapeptide (A2pm->D-ala) (middle of chain) in the periplasm. Murein crosslinking transpeptidase 1A:(A2pm->D-ala) (periplasm), encoded by WP_072737122.1 or WP_072739747.1.
- H2O + Two disacharide linked murein units, pentapeptide crosslinked tetrapeptide (A2pm->D-ala) (middle of chain) => D-Alanine + Two disacharide linked murein units, tetrapeptide corsslinked tetrapeptide (A2pm->D-ala) (middle of chain) in the periplasm. Murein D,D-carboxypeptidase (murein5px4p) (periplasm) (EC 3.4.16.4), encoded by WP_072740044.1.
- H2O + Two linked disacharide pentapeptide murein units (uncrosslinked, middle of chain) => D-Alanine + Two linked disacharide pentapeptide and tetrapeptide murein units (uncrosslinked, middle of chain) in the periplasm. Murein D,D-carboxypeptidase (murein5p5p) (periplasm) (EC 3.4.16.4), encoded by WP_072740044.1.
- H2O + Two linked disacharide pentapeptide and tetrapeptide murein units (uncrosslinked, middle of chain) => D-Alanine + Two linked disacharide tetrapeptide murein units (uncrosslinked, middle of chain) in the periplasm. Murein D,D-carboxypeptidase (murein5p4p) (periplasm) (EC 3.4.16.4), encoded by WP_072740044.1.

Genes: WP_072737122.1, WP_072739747.1, WP_072740044.1, WP_083343163.1